Organism: Cupriavidus plantarum. Proteins placed by automatic annotation (unreviewed entries).

Member: 3-deoxy-8-phosphooctulonate synthase (EC 2.5.1.55). Genes: kdsA (C7419_1011793, A0A316F079)
  D-arabinose 5-phosphate + phosphoenolpyruvate + H2O = 3-deoxy-alpha-D-manno-2-octulosonate-8-phosphate + phosphate [RHEA:14053]

Pathway: lipopolysaccharide biosynthesis (bacterial outer membrane biogenesis) in Cupriavidus plantarum.
